61622 (GEMsforTrophicLevels): Transport reactions (part 16 of 19)
Organism: Rhinopithecus roxellana
4039 reactions and 608 genes.

3278. Extracellular Transport of gncore  1 (GNCORE1te)
   glcnac-alpha-1,4-core 1 [cytosol] <=> glcnac-alpha-1,4-core 1 [extracellular]

3279. Transport of 3-(4-Hydroxyphenyl)Lactate, Mitochondrial (34HPLtm)
   4-hydroxyphenyllactate [cytosol] + H+ [cytosol] <=> H+ [mitochondria] + 4-hydroxyphenyllactate [mitochondria]

3280. Transport of 3-Hydroxy-Isobutyrate, Mitochondrial (3HMPtm)
   3-hydroxyisobutyrate [mitochondria] => 3-hydroxyisobutyrate [cytosol]

3281. Transport of 3-Hydroxy-2-Methylpropanoate, Diffusion (3HMPtd), EC 3.1.1.4
   3-hydroxyisobutyrate [cytosol] <=> 3-hydroxyisobutyrate [extracellular]

3282. Transport of 3-Hydroxypropionate, Mitochondrial (3HPPtm)
   hydracrylate [cytosol] <=> hydracrylate [mitochondria]

3283. Transport of N-Acetyl-L-Glutamate, Mitochondrial (ACGLUtm), EC 6.2.1.2
   N-acetyl-L-glutamate [cytosol] <=> N-acetyl-L-glutamate [mitochondria]

3284. Transport of Phosphatidyl Glycerol Phosphate, Mitochondrial (PGP_hs_tm), EC 6.2.1.2
   PGP-CL pool [mitochondria] <=> PGP-CL pool [cytosol]

3285. Transport of O-Methylhippurate, Extracellular (CE2934t)
   O-methylhippurate [cytosol] <=> O-methylhippurate [extracellular]
   Evidence: PMID 4436409

3286. Transport of 5Alpha-Cholest-7-En-3Beta-Ol, Endoplasmatic Reticulum (LTHSTRLtr)
   lathosterol [cytosol] <=> lathosterol [endoplasmic reticulum]

3287. Transport of Phosphatidylglycerol, Endoplasmatic Reticulum (PGLYCtm)
   PG-CL pool [mitochondria] <=> PG-CL pool [cytosol]

3288. Phosphatidylglycerol Transport (PGLYCt), EC 3.1.3.18
   PG-CL pool [extracellular] <=> PG-CL pool [cytosol]
   Evidence: PMID 2164460, 6290284

3289. Phosphatidylglycerol Transport by ABCa3 (PGLYCABCte)
   ATP [cytosol] + H2O [cytosol] + PG-CL pool [cytosol] => ADP [cytosol] + H+ [cytosol] + Pi [cytosol] + PG-CL pool [extracellular]
   Genes: ABCA3

3290. Transport of Phosphorylase-Limit Dextrin (DXTRNt)
   glycogenin G4G4 [cytosol] <=> glycogenin G4G4 [extracellular]

3291. Transport of 3Alpha, 7Alpha-Dihydroxy-5Beta-Cholestanate, Active Transport (DHCHOLESTANATEATP)
   3alpha,7alpha-dihydroxy-5beta-cholestanate [cytosol] + ATP [cytosol] + H2O [cytosol] => ADP [cytosol] + H+ [cytosol] + Pi [cytosol] + 3alpha,7alpha-dihydroxy-5beta-cholestanate [extracellular]
   Genes: ABCB11 or ABCC11 or ABCC3
   Evidence: PMID 19498215

3292. Transport of 3Alpha, 7Alpha-Dihydroxy-5Beta-Cholestanate, Sodium Symport (DHCHOLESTANATEt)
   3alpha,7alpha-dihydroxy-5beta-cholestanate [cytosol] + Na+ [cytosol] <=> Na+ [extracellular] + 3alpha,7alpha-dihydroxy-5beta-cholestanate [extracellular]
   Genes: SLC10A1
   Evidence: PMID 19498215

3293. Transport of 3Alpha, 7Alpha, 12Alpha-Trihydroxy-5Beta-Cholestanoate, Active Transport (THCHOLSTOICATP)
   3alpha,7alpha,12alpha-trihydroxy-5beta-cholestanate [cytosol] + ATP [cytosol] + H2O [cytosol] => ADP [cytosol] + H+ [cytosol] + Pi [cytosol] + 3alpha,7alpha,12alpha-trihydroxy-5beta-cholestanate [extracellular]
   Genes: ABCB11 or ABCC11 or ABCC3
   Evidence: PMID 19498215

3294. Transport of 3Alpha, 7Alpha, 12Alpha-Trihydroxy-5Beta-Cholestanoate, Sodium Symport (THCHOLSTOICt)
   3alpha,7alpha,12alpha-trihydroxy-5beta-cholestanate [cytosol] + Na+ [cytosol] <=> Na+ [extracellular] + 3alpha,7alpha,12alpha-trihydroxy-5beta-cholestanate [extracellular]
   Genes: SLC10A1
   Evidence: PMID 19498215

3295. Transport of 5Beta-Cholestane-3Alpha, 7Alpha, 26-Triol, Active Transport (XOL7AH3ATP)
   5beta-cholestane-3alpha,7alpha,26-triol [cytosol] + ATP [cytosol] + H2O [cytosol] => ADP [cytosol] + H+ [cytosol] + Pi [cytosol] + 5beta-cholestane-3alpha,7alpha,26-triol [extracellular]
   Genes: ABCB11 or ABCC11 or ABCC3
   Evidence: PMID 19498215

3296. Transport of 5Beta-Cholestane-3Alpha, 7Alpha, 26-Triol, Sodium Symport (XOL7AH3t)
   5beta-cholestane-3alpha,7alpha,26-triol [cytosol] + Na+ [cytosol] <=> Na+ [extracellular] + 5beta-cholestane-3alpha,7alpha,26-triol [extracellular]
   Genes: SLC10A1
   Evidence: PMID 19498215

3297. Transport of 7-Ketolithocholate, Active Transport (7KILTCHOLATP)
   ATP [cytosol] + H2O [cytosol] + 7-Ketolithocholate [cytosol] => ADP [cytosol] + H+ [cytosol] + Pi [cytosol] + 7-Ketolithocholate [extracellular]
   Genes: ABCB11 or ABCC11 or ABCC3
   Evidence: PMID 19498215

3298. Transport of 7-Ketolithocholate, Sodium Symport (7KILTCHOLt)
   Na+ [cytosol] + 7-Ketolithocholate [cytosol] <=> Na+ [extracellular] + 7-Ketolithocholate [extracellular]
   Genes: SLC10A1
   Evidence: PMID 19498215

3299. Transport of Glycylleucine by the Apical Pept1 Amino Acid Transporters (GLYLEUPEPT1tc)
   H+ [extracellular] + Glycylleucine [extracellular] => H+ [cytosol] + Glycylleucine [cytosol]
   Genes: SLC15A1
   Evidence: PMID 7858848, 14965252, 14977407, 10330047

3300. Menaquinone Secretion/ Uptake (Menaquinone 8) (MK8t)
   Menaquinone-8 [cytosol] <=> Menaquinone-8 [extracellular]
   Evidence: PMID 25901891

3301. Transport of Phenylpyruvate via Proton Symport (PHPYRte)
   H+ [extracellular] + phenylpyruvate [extracellular] <=> H+ [cytosol] + phenylpyruvate [cytosol]
   Genes: SLC16A3 or SLC16A7 or SLC16A1
   Evidence: PMID 4418160

3302. Transport of Phenylpyruvate via Proton Symport, Mitochondrial (PHPYRtm)
   H+ [mitochondria] + phenylpyruvate [mitochondria] <=> H+ [cytosol] + phenylpyruvate [cytosol]
   Genes: MPC2 and MPC1
   Evidence: PMID 22883228, 25748677

3303. Transport of 3-Methoxy-4-Hydroxymandelate, Mitochondrial (3MOX4HOXMtm)
   vanillylmandelate [mitochondria] => vanillylmandelate [cytosol]
   Evidence: PMID 15317907

3304. Transport 3-Methoxy-4-Hydroxymandelate, Extracellular (3MOX4HOXMte)
   vanillylmandelate [cytosol] => vanillylmandelate [extracellular]
   Evidence: PMID 15317907

3305. Transport of Glyoxylate, Extracellular (GLXte)
   glyoxalate [cytosol] => glyoxalate [extracellular]
   Evidence: PMID 17055076, 23966945

3306. 2-Methylbutyrylglycine Transport, Mitochondrial (CE4970tm)
   2-methylbutyrylglycine [mitochondria] => 2-methylbutyrylglycine [cytosol]

3307. 3-Methyl-Crotonyl-Glycine Transport, Mitochondrial (CE2026tm)
   3-methylcrotonoylglycine [mitochondria] => 3-methylcrotonoylglycine [cytosol]

3308. Isovalerylglycine Transport, Mitochondrial (CE4968tm)
   isovalerylglycine [mitochondria] => isovalerylglycine [cytosol]

3309. Transport of N-Acetyl-Tyrosine into Cytosol (ACTYRtc)
   N-Acetyl-Tyrosine [mitochondria] => N-Acetyl-Tyrosine [cytosol]
   Evidence: PMID 7705801, 2507878, 11005799

3310. Secretion of N-Acetyl-Tyrosine (ACTYRte)
   N-Acetyl-Tyrosine [cytosol] => N-Acetyl-Tyrosine [extracellular]
   Evidence: PMID 7705801, 2507878, 11005799

3311. Transport of Succinylacetone (SUCACETOte)
   Succinylacetone [cytosol] => Succinylacetone [extracellular]

3312. Transport of Acetyl-Vanilalanine (NACVANALAtm)
   N-Acetylvanilalanine [mitochondria] => N-Acetylvanilalanine [cytosol]

3313. Secretion of Acetyl-Vanilalanine (NACVANALAte)
   N-Acetylvanilalanine [cytosol] => N-Acetylvanilalanine [extracellular]

3314. Secretion of Vanil-Lactate (VANILLACte)
   Vanil-Lactate [cytosol] => Vanil-Lactate [extracellular]

3315. Transport of 2-Hydroxy-3-Methyl-Valerate (2H3MVte)
   2-Hydroxy-3-Methyl-Valerate [cytosol] <=> 2-Hydroxy-3-Methyl-Valerate [extracellular]

3316. Transport of 2-Hydroxy-Isovalerate (2HIVte)
   2-Hydroxy-Isovalerate [cytosol] <=> 2-Hydroxy-Isovalerate [extracellular]

3317. Transport of 2-Methyl-3-Hydroxy-Butyrate, Mitochondrial (2M3HBUtm)
   2-Methyl-3-Hydroxy-Butyrate [mitochondria] => 2-Methyl-3-Hydroxy-Butyrate [cytosol]

3318. Transport of 2-Methyl-3-Hydroxy-Butyrate, Extracellular (2M3HBUte)
   2-Methyl-3-Hydroxy-Butyrate [cytosol] => 2-Methyl-3-Hydroxy-Butyrate [extracellular]

3319. Transport of 2-Methyl-3-Oxo-Valerate, Mitochondrial (2M3OVACtm)
   2-Methyl-3-Oxo-Valerate [mitochondria] => 2-Methyl-3-Oxo-Valerate [cytosol]

3320. Transport of 2-Methyl-3-Hydroxy-Valerate (2M3HVACte)
   2-Methyl-3-Hydroxy-Valerate [cytosol] => 2-Methyl-3-Hydroxy-Valerate [extracellular]

3321. Transport of 3-Hydroxy-3-Methyl-Glutarate (3H3MGLTte)
   3-Hydroxy-3-Methyl-Glutarate [cytosol] => 3-Hydroxy-3-Methyl-Glutarate [extracellular]

3322. Transport of 3-Methyl-Glutaconate, Mitochondrial (3MGLUTACtm)
   3-Methyl-Glutaconate [mitochondria] => 3-Methyl-Glutaconate [cytosol]

3323. Transport of 3-Methyl-Glutaconate, Extracellular (3MGLUTACte)
   3-Methyl-Glutaconate [cytosol] => 3-Methyl-Glutaconate [extracellular]

3324. Transport of 3-Methyl-Glutarate (3MGLUTRte)
   3-Methyl-Glutarate [cytosol] => 3-Methyl-Glutarate [extracellular]

3325. Transport of Propionyl-Glycine, Mitochondrial (PPIOGLYtm)
   Propionyl-Glycine [mitochondria] => Propionyl-Glycine [cytosol]

3326. Transport of Propionyl-Glycine, Extracellular (PPIOGLYte)
   Propionyl-Glycine [cytosol] => Propionyl-Glycine [extracellular]

3327. Transport of Mevalonate-Lactone (MVLACte)
   Mevalonate-Lactone [cytosol] => Mevalonate-Lactone [extracellular]
   Evidence: PMID 11522061

3328. Transport of Tiglylglycine, Mitochondrial (TIGGLYtm)
   Tiglyl Glycine [mitochondria] => Tiglyl Glycine [cytosol]

3329. Transport of Tiglylglycine, Extracellular (TIGGLYte)
   Tiglyl Glycine [cytosol] => Tiglyl Glycine [extracellular]

3330. Transport of 3-Hydroxy-Glutarate, Mitochondrial (3OHGLUTACtm)
   3-Hydroxy-Glutarate [mitochondria] => 3-Hydroxy-Glutarate [cytosol]
   Evidence: PMID 16573641, 18348873, 16111821

3331. Transport of 3-Hydroxy-Glutarate, Extracellular (3OHGLUTACte)
   3-Hydroxy-Glutarate [cytosol] => 3-Hydroxy-Glutarate [extracellular]
   Evidence: PMID 16573641, 18348873, 16111821

3332. Transport of Glutaconate, Mitochondrial (GLUTCONtm)
   Glutaconate [mitochondria] => Glutaconate [cytosol]
   Evidence: PMID 15922108

3333. Transport of Glutaconate, Extracellular (GLUTCONte)
   Glutaconate [cytosol] => Glutaconate [extracellular]
   Evidence: PMID 15922108

3334. Transport of 3-Hydroxy-Isovalerate, Mitochondrial (3HIVActm)
   3-Hydroxyisovaleric Acid [mitochondria] => 3-Hydroxyisovaleric Acid [cytosol]
   Evidence: PMID 4684367, 7116632

3335. Transport of 3-Hydroxy-Isovalerate, Extracellular (3HIVActe)
   3-Hydroxyisovaleric Acid [cytosol] => 3-Hydroxyisovaleric Acid [extracellular]
   Evidence: PMID 4684367, 7116632

3336. Transport of 3-Hydroxy-Adipate, Peroxisomal (3HADPACtxc)
   3-Hydroxy-Adipate [peroxisome] => 3-Hydroxy-Adipate [cytosol]
   Evidence: PMID 2739576

3337. Transport of 3-Hydroxy-Adipate, Extracellular (3HADPACte)
   3-Hydroxy-Adipate [cytosol] => 3-Hydroxy-Adipate [extracellular]
   Evidence: PMID 2739576

3338. Transportof 3-Hydroxy-Sebacic Acid, Peroxisomal (3OHSEBACtxc)
   3-Hydroxy-Sebacic Acid [peroxisome] => 3-Hydroxy-Sebacic Acid [cytosol]
   Evidence: PMID 8295400, 14708889, 1444166

3339. Transport of 3-Hydroxy-Sebacic Acid, Extracellular (3OHSEBACte), EC 2.3.1.1
   3-Hydroxy-Sebacic Acid [cytosol] => 3-Hydroxy-Sebacic Acid [extracellular]
   Evidence: PMID 8295400, 14708889, 1444166

3340. Transport of 3-Hydoxy-Suberic Acid, Peroxisomal (3OHSUBACtxc)
   3-Hydoxy-Suberic Acid [peroxisome] => 3-Hydoxy-Suberic Acid [cytosol]
   Evidence: PMID 2001377

3341. Transport of 3-Hydoxy-Suberic Acid, Extracellular (3OHSUBACte)
   3-Hydoxy-Suberic Acid [cytosol] => 3-Hydoxy-Suberic Acid [extracellular]
   Evidence: PMID 2001377

3342. Transport of 5-Hydroxy-Hexanoate, Extracellular (5OHHEXAte), EC 2.6.1.2
   5-Hydroxyhexanoic Acid [cytosol] => 5-Hydroxyhexanoic Acid [extracellular]
   Evidence: PMID 8371066

3343. Transport of 7-Hydroxy-Octanoate, Extracellular (7OHOCTAte)
   7-Hydroxy-Octanoate [cytosol] => 7-Hydroxy-Octanoate [extracellular]
   Evidence: PMID 8799296, 2094705

3344. Transport of Ethylmalonic Acid (ETHMALACte)
   Ethylmalonic Acid [cytosol] => Ethylmalonic Acid [extracellular]
   Evidence: PMID 500826, 8283379, 22133302, 8725270

3345. Transport of Hexanoyl-Glycine (HEXGLYte)
   Hexanoyl-Glycine [cytosol] => Hexanoyl-Glycine [extracellular]
   Evidence: PMID 500826, 8283379, 22133302, 8725270

3346. Transport of Methyl-Succinate (METHSUCCte)
   Methyl-Succinate [cytosol] => Methyl-Succinate [extracellular]
   Evidence: PMID 8799296, 2094705

3347. Transport of Suberyl-Glycine (SUBGLYte)
   Suberyl-Glycine [cytosol] => Suberyl-Glycine [extracellular]
   Evidence: PMID 2775902, 947635

3348. Transport of 4-Hydroxy-Butyrate, Mitochondrial (4OHBUTtmc)
   4-Hydroxy-Butyrate [mitochondria] => 4-Hydroxy-Butyrate [cytosol]
   Evidence: PMID 9553943, 3126356

3349. Transport of 4-Hydroxy-Butyrate, Extracellular (4OHBUTtce)
   4-Hydroxy-Butyrate [cytosol] => 4-Hydroxy-Butyrate [extracellular]
   Evidence: PMID 9553943, 3126356

3350. 1-Alkyl 2-Acylglycerol 3-Phosphocholine Transport (AK2LGCHOLABCt), EC 3.6.3.44, 3.6.3.1
   1-alkyl-2-lysoglycerol-3-phosphocholine [cytosol] + ATP [cytosol] + H2O [cytosol] => 1-alkyl-2-lysoglycerol-3-phosphocholine [extracellular] + ADP [cytosol] + H+ [cytosol] + Pi [cytosol]
   Genes: ATP10A or ATP8B2 or ENSRROG00000036498 or ABCA1 or ATP8B1
   Evidence: PMID 9070263, 11355874, 25947375

3351. Transport of 1-Alkyl 2-Acteylglycerol 3-Phosphocholine (PAFABCt), EC 3.6.3.44, 3.6.3.1
   2-acetyl-1-alkyl-sn-glycero-3-phosphocholine [cytosol] + ATP [cytosol] + H2O [cytosol] => 2-acetyl-1-alkyl-sn-glycero-3-phosphocholine [extracellular] + ADP [cytosol] + H+ [cytosol] + Pi [cytosol]
   Genes: ATP10A or ATP8B2 or ENSRROG00000036498 or ABCA1 or ATP8B1
   Evidence: PMID 9070263, 11355874, 25947375

3352. Transport of Sphingomyeline (SPHMYLN_HsSECt)
   SM pool [cytosol] => SM pool [extracellular]

3353. Extracellular Transport of Digalactosylceramidesulfate, Active Transport (DIGALSGALSIDEATPte), EC 3.6.3.44
   ATP [cytosol] + digalactosylceramidesulfate [cytosol] + H2O [cytosol] => ADP [cytosol] + digalactosylceramidesulfate [extracellular] + H+ [cytosol] + Pi [cytosol]
   Genes: ABCC1

3354. Extracellular Transport of Sphingomyeline, Active Transport (SPHMYLN_HsATPte), EC 3.6.3.44
   ATP [cytosol] + H2O [cytosol] + SM pool [cytosol] => ADP [cytosol] + H+ [cytosol] + Pi [cytosol] + SM pool [extracellular]
   Genes: ABCC1

3355. Transport of 2-Hydroxy-Glutarate, Extracellular (2HYDOGte)
   2-Hydroxy-Glutarate [cytosol] => 2-Hydroxy-Glutarate [extracellular]
   Evidence: PMID 16573641

3356. Transport of Glutarate, Extracellular (GLUTARte)
   Glutarate [cytosol] => Glutarate [extracellular]

3357. Transport of 7Z, 10Z-Hexadecadienoic Acid into Cytosol (THEXDDtm)
   7Z,10Z-Hexadecadienoic Acid [mitochondria] + H+ [inner mitochondria] => H+ [mitochondria] + 7Z,10Z-Hexadecadienoic Acid [cytosol]
   Genes: UCP1
   Evidence: PMID 20388489, 18628202, 11446442, 10428973

3358. Transport of 7Z, 10Z-Hexadecadienoic Acid into Extracellular Space (THEXDDte)
   ATP [cytosol] + H2O [cytosol] + 7Z,10Z-Hexadecadienoic Acid [cytosol] => ADP [cytosol] + H+ [cytosol] + Pi [cytosol] + 7Z,10Z-Hexadecadienoic Acid [extracellular]
   Evidence: PMID 24653705, 9831619, 5555776, 23104810

3359. Transport of 7, 10, 13-Hexadecatrienoic Acid into Cytosol (HEXDTRtm)
   (Z,Z,Z)-7,10,13-Hexadecatrienoic Acid [mitochondria] + H+ [inner mitochondria] => H+ [mitochondria] + (Z,Z,Z)-7,10,13-Hexadecatrienoic Acid [cytosol]
   Genes: UCP1
   Evidence: PMID 20388489, 18628202, 11446442, 10428973

3360. Transport of 7, 10, 13-Hexadecatrienoic Acid into Extracellular Space (HEXDTRte)
   ATP [cytosol] + H2O [cytosol] + (Z,Z,Z)-7,10,13-Hexadecatrienoic Acid [cytosol] => ADP [cytosol] + H+ [cytosol] + Pi [cytosol] + (Z,Z,Z)-7,10,13-Hexadecatrienoic Acid [extracellular]
   Evidence: PMID 24653705, 9831619, 5555776, 23104810

3361. Transport of Trans-Delta-2-Heptadecanoic Acid, Mitochondrial (HPDECEtm)
   Trans-Delta-2-Heptadecanoic Acid [mitochondria] + H+ [inner mitochondria] => H+ [mitochondria] + Trans-Delta-2-Heptadecanoic Acid [cytosol]
   Genes: UCP1
   Evidence: PMID 20388489, 18628202, 11446442, 10428973

3362. Transport of Trans-Delta-2-Heptadecanoic Acid, Extracellular (HPDECEte)
   ATP [cytosol] + H2O [cytosol] + Trans-Delta-2-Heptadecanoic Acid [cytosol] => ADP [cytosol] + H+ [cytosol] + Pi [cytosol] + Trans-Delta-2-Heptadecanoic Acid [extracellular]
   Evidence: PMID 24653705, 9831619, 5555776, 23104810

3363. Transport of Trans, Cis, Cis-2, 11, 14-Eicosatrienoic Acid (EIC21114TRte)
   ATP [cytosol] + H2O [cytosol] + Trans,Cis,Cis-2,11,14-Eicosatrienoic Acid [cytosol] => ADP [cytosol] + H+ [cytosol] + Pi [cytosol] + Trans,Cis,Cis-2,11,14-Eicosatrienoic Acid [extracellular]

3364. Transport of 5, 8, 11, 14, 17-Eicosapentenoic Acid, Mitochondrial (5EIPENCtm)
   5,8,11,14,17-Eicosapentenoic Acid [mitochondria] + H+ [inner mitochondria] => H+ [mitochondria] + 5,8,11,14,17-Eicosapentenoic Acid [cytosol]
   Genes: UCP1
   Evidence: PMID 20388489, 18628202, 11446442, 10428973

3365. Transport of 5, 8, 11, 14, 17-Eicosapentenoic Acid, Extracellular Space (5EIPENCte)
   ATP [cytosol] + H2O [cytosol] + 5,8,11,14,17-Eicosapentenoic Acid [cytosol] => ADP [cytosol] + H+ [cytosol] + Pi [cytosol] + 5,8,11,14,17-Eicosapentenoic Acid [extracellular]
   Evidence: PMID 24653705, 9831619, 5555776, 23104810

3366. Transport (ATP-Dependent) into Extracellular Space (CE2006te), EC 3.6.3.44
   4-hydroxy-2-nonenal [cytosol] + ATP [cytosol] + H2O [cytosol] => ADP [cytosol] + H+ [cytosol] + Pi [cytosol] + 4-hydroxy-2-nonenal [extracellular]
   Genes: ABCC1
   Evidence: PMID 17121932

3367. Transport by Glut-5 Transporter into Extracellular Space (GLCRt1)
   D-glucarate [extracellular] <=> D-glucarate [cytosol]
   Genes: SLC2A5
   Evidence: PMID 23084044

3368. 2-Hydroxyphenylacetate Proton Symport, Cytosol (2HYOXPLCte), EC 3.6.3.44
   2-hydroxyphenylacetate [cytosol] + H+ [cytosol] <=> H+ [extracellular] + 2-hydroxyphenylacetate [extracellular]
   Genes: SLC16A1
   Evidence: PMID 15686408

3369. N (8)-Acetylspermidinium Transport, Cytosol (N8ASPMDte)
   N8-acetylspermidine [cytosol] <=> N8-acetylspermidine [extracellular]
   Genes: SLC22A1
   Evidence: PMID 23851697

3370. Facilitated Diffusion Through Uniport Oct1 into Extracellular Space (MHISTAte), EC 3.6.3.44
   N-methylhistamine [cytosol] <=> N-methylhistamine [extracellular]
   Genes: SLC22A3
   Evidence: PMID 12883891, 16648665

3371. Facilitated Diffusion Through Uniport Oct2 into Extracellular Space (CE4890te2)
   N-methylsalsolinol [cytosol] <=> N-methylsalsolinol [extracellular]
   Genes: SLC22A2
   Evidence: PMID 17460754

3372. Transport by Pmat Transporter into Extracellular Space (CE4890te), EC 3.6.3.44
   H+ [cytosol] + N-methylsalsolinol [cytosol] <=> H+ [extracellular] + N-methylsalsolinol [extracellular]
   Genes: SLC29A4
   Evidence: PMID 26376205

3373. Facilitated Diffusion Through Uniport Oct2 into Extracellular Space (C09642te), EC 3.6.3.44
   salsolinol [cytosol] <=> salsolinol [extracellular]
   Genes: SLC22A2
   Evidence: PMID 17460754

3374. Transport by Monocarboxylate Transporter-2 into Extracellular Space (2OBUTt)
   H+ [extracellular] + 2-oxobutyrate [extracellular] <=> 2-oxobutyrate [cytosol] + H+ [cytosol]
   Genes: SLC16A7
   Evidence: PMID 9786900

3375. HMR_5348
   2-oxobutyrate [cytosol] + H+ [cytosol] => 2-oxobutyrate [mitochondria] + H+ [mitochondria]
   Genes: SLC16A4 or SLC16A6 or SLC16A3 or SLC16A8 or SLC16A7 or SLC16A1 or SLC16A5
   Evidence: PMID 12107270, 12739169, 12829793, 17245649, 18375207, 8476015, 8557697, 9786900

3376. HMR_5349
   2-oxobutyrate [mitochondria] + H+ [inner mitochondria] => 2-oxobutyrate [cytosol] + H+ [mitochondria]
   Genes: SLC16A4 or SLC16A6 or SLC16A3 or SLC16A8 or SLC16A7 or SLC16A1 or SLC16A5
   Evidence: PMID 17603022, 6240978, 7876265

3377. Tyraminium Proton Symport, Cytosol (TYMte2), EC 3.6.3.44
   H+ [cytosol] + tyramine [cytosol] <=> H+ [extracellular] + tyramine [extracellular]
   Genes: SLC29A4
   Evidence: PMID 16099839

3378. Tyraminium Transport, Cytosol (TYMte), EC 3.6.3.44
   tyramine [cytosol] <=> tyramine [extracellular]
   Genes: SLC22A1 or SLC22A3 or SLC22A2
   Evidence: PMID 16722235

3379. Tryptaminium Transport, Cytosol (TRYPTAte)
   H+ [cytosol] + tryptamine [cytosol] <=> H+ [extracellular] + tryptamine [extracellular]
   Genes: SLC29A4
   Evidence: PMID 16099839, 22396231

3380. Transport in via Sodium Symport into Extracellular Space (SELMETHte)
   Na+ [extracellular] + selenomethionine [extracellular] => Na+ [cytosol] + selenomethionine [cytosol]
   Genes: (CLTRN and SLC6A19) or (ACE2 and SLC6A19) or SLC6A14 or SLC38A2 or SLC22A5
   Evidence: PMID 2723818

3381. Assumed Passive Diffusion into Extracellular Space (SELMETHt2e)
   selenomethionine [extracellular] <=> selenomethionine [cytosol]

3382. Transport (ATP-Dependent) into Extracellular Space (CE7085te)
   5(S)-HEPE [cytosol] + ATP [cytosol] + H2O [cytosol] => ADP [cytosol] + H+ [cytosol] + Pi [cytosol] + 5(S)-HEPE [extracellular]
   Genes: ABCC1 or ABCC4
   Evidence: PMID 18353444, 23945567

3383. Transport (ATP-Dependent) into Extracellular Space (CE7096te), EC 3.6.3.44
   5,15-DiHETE [cytosol] + ATP [cytosol] + H2O [cytosol] => ADP [cytosol] + H+ [cytosol] + Pi [cytosol] + 5,15-DiHETE [extracellular]
   Genes: ABCC1 or ABCC4
   Evidence: PMID 18353444, 23945567

3384. Transport (ATP-Dependent) into Extracellular Space (CE4877te)
   15-deoxy-prostaglandin J2 [cytosol] + ATP [cytosol] + H2O [cytosol] => ADP [cytosol] + H+ [cytosol] + Pi [cytosol] + 15-deoxy-prostaglandin J2 [extracellular]
   Genes: ABCC1 or ABCC4
   Evidence: PMID 12835412, 18353444

3385. Transport (ATP-Dependent) into Extracellular Space (CE1447te), EC 3.6.3.44
   11-dehydro-thromboxane B2 [cytosol] + ATP [cytosol] + H2O [cytosol] => ADP [cytosol] + H+ [cytosol] + Pi [cytosol] + 11-dehydro-thromboxane B2 [extracellular]
   Genes: ABCC1 or ABCC4
   Evidence: PMID 12835412, 18353444

3386. Transport by Ent1/Ent2 into Extracellular Space (CE2705t)
   quinonoid dihydrobiopterin [extracellular] <=> quinonoid dihydrobiopterin [cytosol]
   Genes: SLC29A1 or SLC29A2
   Evidence: PMID 20956085

3387. Export Mediated by ATP Binding Cassette (ABC) Transporters (SPHS1Pt2e), EC 3.6.3.44
   ATP [cytosol] + H2O [cytosol] + sphingosine-1-phosphate [cytosol] => ADP [cytosol] + H+ [cytosol] + Pi [cytosol] + sphingosine-1-phosphate [extracellular]
   Genes: ABCA1 or ABCC1

3388. Facilitated Diffusion Through Uniport Octs Transporters into Extracellular Space (13DAMPPte)
   1,3-diaminopropane [cytosol] <=> 1,3-diaminopropane [extracellular]
   Genes: SLC22A1 or SLC22A3 or SLC22A2
   Evidence: PMID 23458604, 21128598

3389. (3, 4-Dihydroxyphenyl)Acetate (Dopac) Transport, Cytosol (34DHPHAte)
   3,4-dihydroxyphenylacetate [cytosol] <=> 3,4-dihydroxyphenylacetate [extracellular]
   Genes: SLC22A6 or SLC22A8
   Evidence: PMID 14737013

3390. 3, 4-Dihydroxymandelate Transport, Cytosol (34DHOXMANDte)
   3,4-dihydroxymandelate [cytosol] <=> 3,4-dihydroxymandelate [extracellular]
   Genes: SLC22A6 or SLC22A8
   Evidence: PMID 14737013

3391. 5-Methoxytryptophol Transport, Cytosol (CE6205te)
   5-methoxytryptophol [cytosol] <=> 5-methoxytryptophol [extracellular]
   Genes: SLC22A6 or SLC22A8
   Evidence: PMID 14737013

3392. Transport of Isobutyrylglycine into Cytosol (ISOBUTtm)
   isobutyrylglycine [mitochondria] => isobutyrylglycine [cytosol]
   Evidence: PMID 20836999

3393. Transport of Isobutyrylglycine into Extracellular Space (ISOBUTte), EC 3.1.2.2
   isobutyrylglycine [cytosol] => isobutyrylglycine [extracellular]
   Evidence: PMID 20836999

3394. Transport of N-Acetyl-L-Cysteine into Cytosol (NACCYStm)
   N-acetyl-L-cysteine [mitochondria] <=> N-acetyl-L-cysteine [cytosol]

3395. Transport of N-Acetyl-L-Cysteine into Extracellular Space (NACCYSte)
   N-acetyl-L-cysteine [cytosol] <=> N-acetyl-L-cysteine [extracellular]

3396. Transport of Trans-4-Coumarate, Mitochondrial (T4HCINNMtm)
   4-coumarate [mitochondria] <=> 4-coumarate [cytosol]

3397. Transport of 4-Hydroxybenzoate, Extracellular Space (4HBZte)
   4-hydroxybenzoate [cytosol] => 4-hydroxybenzoate [extracellular]

3398. Transport of Succinic Semialdehyde, Mitochondrial (SUCSALtm)
   succinate semialdehyde [mitochondria] <=> succinate semialdehyde [cytosol]

3399. Transport of Succinic Semialdehyde, Extracellular Space (SUCSALte), EC 3.1.2.2
   succinate semialdehyde [cytosol] <=> succinate semialdehyde [extracellular]

3400. Transport of 15(R)-HEPE, Endoplasmatic Reticulum, Active Transport (CE7081tr)
   15(R)-HEPE [endoplasmic reticulum] + ATP [endoplasmic reticulum] + H2O [endoplasmic reticulum] => 15(R)-HEPE [cytosol] + ADP [endoplasmic reticulum] + H+ [endoplasmic reticulum] + Pi [endoplasmic reticulum]
   Evidence: PMID 24653705, 9831619, 5555776, 23104810

3401. Transport of 15(R)-HEPE, Extracellular Space, Active Transport (CE7081tm), EC 3.1.2.2
   15(R)-HEPE [cytosol] + ATP [cytosol] + H2O [cytosol] => ADP [cytosol] + H+ [cytosol] + Pi [cytosol] + 15(R)-HEPE [extracellular]
   Evidence: PMID 24653705, 9831619, 5555776, 23104810

3402. Transport of Succinic Semialdehyde, Mitochondrial (EGMEtr)
   ecgonine-methyl ester [endoplasmic reticulum] <=> ecgonine-methyl ester [cytosol]

3403. Transport of Succinic Semialdehyde, Extracellular Space (EGMEte)
   ecgonine-methyl ester [cytosol] <=> ecgonine-methyl ester [extracellular]

3404. Transport of 12 Hydroxy Arachidonic Acid, Endoplasmatic Reticulum, Active Transport (12HARACHDtr)
   12-hydroxy-arachidonate [endoplasmic reticulum] + ATP [endoplasmic reticulum] + H2O [endoplasmic reticulum] => ADP [endoplasmic reticulum] + H+ [endoplasmic reticulum] + Pi [endoplasmic reticulum] + 12-hydroxy-arachidonate [cytosol]
   Evidence: PMID 9831619, 5555776, 23104810

3405. Transport of 12 Hydroxy Arachidonic Acid, Extracellular Space, Active Transport (12HARACHDte)
   ATP [cytosol] + H2O [cytosol] + 12-hydroxy-arachidonate [cytosol] => ADP [cytosol] + H+ [cytosol] + Pi [cytosol] + 12-hydroxy-arachidonate [extracellular]
   Evidence: PMID 9831619, 5555776, 23104810

3406. Transport of 18 Hydroxy Arachidonic Acid, Endoplasmatic Reticulum, Active Transport (18HARACHDtr)
   18-hydroxy-arachidonate [endoplasmic reticulum] + ATP [endoplasmic reticulum] + H2O [endoplasmic reticulum] => ADP [endoplasmic reticulum] + H+ [endoplasmic reticulum] + Pi [endoplasmic reticulum] + 18-hydroxy-arachidonate [cytosol]
   Evidence: PMID 9831619, 5555776, 23104810

3407. Transport of 18 Hydroxy Arachidonic Acid, Extracellular Space, Active Transport (18HARACHDte)
   ATP [cytosol] + H2O [cytosol] + 18-hydroxy-arachidonate [cytosol] => ADP [cytosol] + H+ [cytosol] + Pi [cytosol] + 18-hydroxy-arachidonate [extracellular]
   Evidence: PMID 9831619, 5555776, 23104810

3408. Transport of Squalene, Endoplasmatic Reticulum, within Chylomicron (SQLtr)
   squalene [endoplasmic reticulum] => squalene [cytosol]
   Evidence: PMID 10998465

3409. Transport of Squalene, Extracellular Space, within Chylomicron (SQLte)
   squalene [cytosol] => squalene [extracellular]
   Evidence: PMID 10998465

3410. Transport of 5-Guanidino-2-Oxopentanoic Acid, Peroxisomal (5G2OXPTtx)
   5-guanidino-2-oxopentanoate [peroxisome] <=> 5-guanidino-2-oxopentanoate [cytosol]

3411. Transport of 5-Guanidino-2-Oxopentanoic Acid, Extracellular (5G2OXPTte)
   5-guanidino-2-oxopentanoate [cytosol] <=> 5-guanidino-2-oxopentanoate [extracellular]

3412. Transport of 3Beta-Hydroxyandrost-5-En-17-One (DHEAte)
   ATP [cytosol] + dehydroepiandrosterone [cytosol] + H2O [cytosol] => ADP [cytosol] + H+ [cytosol] + Pi [cytosol] + dehydroepiandrosterone [extracellular]
   Evidence: PMID 15448171

3413. Transport of 16Alpha-Hydroxydehydroepiandrosterone, Endoplasmatic Reticulum (EANDRSTRNtr)
   16alpha-hydroxydehydroepiandrosterone [endoplasmic reticulum] + ATP [cytosol] + H2O [cytosol] => ADP [cytosol] + H+ [cytosol] + Pi [cytosol] + 16alpha-hydroxydehydroepiandrosterone [cytosol]
   Evidence: PMID 15290871

3414. Transport of 5Alpha-Androstane-3, 17-Dione, Endoplasmatic Reticulum (ANDRSTANDRtr)
   5alpha-androstane-3,17-dione [endoplasmic reticulum] + ATP [cytosol] + H2O [cytosol] => 5alpha-androstane-3,17-dione [cytosol] + ADP [cytosol] + H+ [cytosol] + Pi [cytosol]
   Evidence: PMID 15290871

3415. Transport of Estrone, Extracellular (ESTRONEte)
   ATP [cytosol] + estrone [cytosol] + H2O [cytosol] => ADP [cytosol] + H+ [cytosol] + Pi [cytosol] + estrone [extracellular]
   Evidence: PMID 15290871, 11105986

3416. Transport of 2-Hydroxyestrone, Extracellular (C05298te)
   2-hydroxyestrone [cytosol] + ATP [cytosol] + H2O [cytosol] => ADP [cytosol] + H+ [cytosol] + Pi [cytosol] + 2-hydroxyestrone [extracellular]
   Evidence: PMID 15290871, 11105986

3417. Transport of Cholesterol-Ester-Palm, Endoplasmatic Reticulum, within Lipoproteins (HC02020tr)
   cholesterol-ester-palm [endoplasmic reticulum] => cholesterol-ester-palm [cytosol]
   Evidence: PMID 10998465

3418. Transport of Cholesterol-Ester-Palm, Extracellular Space, within Lipoproteins (HC02020te)
   cholesterol-ester-palm [cytosol] => cholesterol-ester-palm [extracellular]
   Evidence: PMID 10998465

3419. Transport of (24S)-24-Hydroxycholesterol, Endoplasmatic Reticulum, within Lipoproteins (XOL24OHtr)
   24-hydroxycholesterol [endoplasmic reticulum] => 24-hydroxycholesterol [cytosol]
   Evidence: PMID 10998465

3420. Transport of (24S)-24-Hydroxycholesterol, Extracellular Space, within Lipoproteins (XOL24OHte)
   24-hydroxycholesterol [cytosol] => 24-hydroxycholesterol [extracellular]
   Evidence: PMID 10998465

3421. Transport of 25-Hydroxycholesterol, Endoplasmatic Reticulum, within Lipoproteins (XOL25OHtr)
   25-hydroxycholesterol [endoplasmic reticulum] => 25-hydroxycholesterol [cytosol]
   Evidence: PMID 10998465

3422. Transport of 25-Hydroxycholesterol, Extracellular Space, within Lipoproteins (XOL25OHte)
   25-hydroxycholesterol [cytosol] => 25-hydroxycholesterol [extracellular]
   Evidence: PMID 10998465

3423. Transport of Desmosterol, Endoplasmatic Reticulum, within Lipoproteins (DSMSTEROLtr)
   desmosterol [endoplasmic reticulum] => desmosterol [cytosol]
   Evidence: PMID 10998465

3424. Transport of Desmosterol, Extracellular Space, within Lipoproteins (DSMSTEROLte)
   desmosterol [cytosol] => desmosterol [extracellular]
   Evidence: PMID 10998465

3425. Transport of 3-Iodo-L-Tyrosine (3ITYR_Lte)
   3-iodo-L-tyrosine [cytosol] + Na+ [extracellular] <=> Na+ [cytosol] + 3-iodo-L-tyrosine [extracellular]

3426. Transport of 3, 5-Diiodo-L-Tyrosine (35DIODTYRte)
   3,5-diiodo-L-tyrosine [cytosol] + Na+ [extracellular] <=> Na+ [cytosol] + 3,5-diiodo-L-tyrosine [extracellular]

3427. Transport of 13-Cis-Retinoate (13_CIS_RETNte)
   13-cis-retinoate [cytosol] <=> 13-cis-retinoate [extracellular]

3428. Transport of 9-Cis-Retinoate (CE1617te)
   9-cis-retinoate [cytosol] <=> 9-cis-retinoate [extracellular]

3429. 2, 5-Dihydroxybenzoate Diffusion, Cytosol (HC00460te)
   2,5-dihydroxybenzoate [cytosol] <=> 2,5-dihydroxybenzoate [extracellular]

3430. Formyl-N-Acetyl-5-Methoxykynurenamine Diffusion, Cytosol (FNA5MOXAMte)
   formyl-N-acetyl-5-methoxykynurenamine [cytosol] <=> formyl-N-acetyl-5-methoxykynurenamine [extracellular]

3431. Peroxynitrite Diffusion, Cytosol (CE5643te)
   peroxynitrite [cytosol] <=> peroxynitrite [extracellular]
   Evidence: PMID 19267456

3432. Transport of HomocysteineThiolactone (CE1401te)
   homocysteine-thiolactone [cytosol] <=> homocysteine-thiolactone [extracellular]
   Evidence: PMID 22406444

3433. Transport (ATP-Dependent) into Extracellular Space (GLUCYSte)
   ATP [cytosol] + gamma-glutamyl-cysteine [cytosol] + H2O [cytosol] => ADP [cytosol] + H+ [cytosol] + Pi [cytosol] + gamma-glutamyl-cysteine [extracellular]
   Evidence: PMID 12897433

3434. Melatonin Diffusion, Cytosol (MELATNte)
   melatonin [cytosol] => melatonin [extracellular]
   Evidence: PMID 15649735

3435. 6-Hydroxymelatonin Diffusion, Cytosol (6HOXMELATNte)
   6-hydroxymelatonin [cytosol] => 6-hydroxymelatonin [extracellular]

3436. Assumed Passive Diffusion into Extracellular Space (C10164te)
   picolinic acid [cytosol] <=> picolinic acid [extracellular]

3437. Assumed Passive Diffusion into Extracellular Space (C05767te)
   uroporphyrin I [cytosol] <=> uroporphyrin I [extracellular]

3438. Assumed Passive Diffusion into Extracellular Space (PPBNGte)
   porphobilinogen [cytosol] <=> porphobilinogen [extracellular]

3439. Assumed Passive Diffusion into Extracellular Space (12PPDRte)
   propane-1,2-diol [cytosol] <=> propane-1,2-diol [extracellular]

3440. Assumed Passive Diffusion into Extracellular Space (AMETAMte)
   S-adenosylmethioninamine [cytosol] <=> S-adenosylmethioninamine [extracellular]
   Evidence: PMID 12031851

3441. Assumed Passive Diffusion into Extracellular Space (XYLULte)
   L-xylulose [cytosol] <=> L-xylulose [extracellular]

3442. Assumed Passive Diffusion into Extracellular Space (XYLUDte)
   D-xylulose [cytosol] <=> D-xylulose [extracellular]

3443. Assumed Passive Diffusion into Extracellular Space (GLCNte)
   D-gluconic acid [cytosol] <=> D-gluconic acid [extracellular]

3444. Assumed Passive Diffusion into Extracellular Space (CE0737te)
   malonic-dialdehyde [cytosol] <=> malonic-dialdehyde [extracellular]
   Evidence: PMID 7132582

3445. Assumed Passive Diffusion into Extracellular Space (CH4Ste)
   Methanethiol [cytosol] <=> Methanethiol [extracellular]

3446. Assumed Passive Diffusion into Extracellular Space (IM4ACte)
   imidazole-4-acetate [extracellular] <=> imidazole-4-acetate [cytosol]

3447. Passive Diffusion into Extracellular Space (SPHGNte)
   sphinganine [extracellular] <=> sphinganine [cytosol]
   Evidence: PMID 16009329, 25133174

3448. HMR_8737
   sphinganine [cytosol] <=> sphinganine [endoplasmic reticulum]

3449. Sphinganine Intracellular Transport (SPHGNtn)
   sphinganine [cytosol] <=> sphinganine [nucleus]

3450. Sphinganine Intracellular Transport (SPHGNtg)
   sphinganine [cytosol] <=> sphinganine [Golgi apparatus]

3451. Assumed Passive Diffusion into Extracellular Space (C13856te)
   2-arachidonoylglycerol [cytosol] <=> 2-arachidonoylglycerol [extracellular]
   Evidence: PMID 16808043, 25817877

3452. Transport (ATP-Dependent) into Extracellular Space (CE2049te)
   12,13-hydroxyoctadec-9(z)-enoate [cytosol] + ATP [cytosol] + H2O [cytosol] => ADP [cytosol] + H+ [cytosol] + Pi [cytosol] + 12,13-hydroxyoctadec-9(z)-enoate [extracellular]
   Evidence: PMID 9831619, 5555776, 23104810

3453. Transport (ATP-Dependent) into Extracellular Space (CE2047te)
   9,10-hydroxyoctadec-12(Z)-enoate [cytosol] + ATP [cytosol] + H2O [cytosol] => ADP [cytosol] + H+ [cytosol] + Pi [cytosol] + 9,10-hydroxyoctadec-12(Z)-enoate [extracellular]
   Evidence: PMID 9831619, 5555776, 23104810

3454. Transport to Extracellular Space (FDPte)
   fructose-1,6-bisphosphate [cytosol] <=> fructose-1,6-bisphosphate [extracellular]

3455. Transport of Cocaine (COKEte)
   cocaine [extracellular] <=> cocaine [cytosol]

3456. Transport of Cocaine, Endoplasmic Reticulum (COKEtr)
   cocaine [cytosol] <=> cocaine [endoplasmic reticulum]

3457. Transport of 5-Amino-2-Oxopentanoic Acid, Peroxisome (5A2OPNTNtx)
   5-amino-2-oxopentanoic acid [peroxisome] <=> 5-amino-2-oxopentanoic acid [cytosol]

3458. Transport of 5-Amino-2-Oxopentanoic Acid, Extracellular (5A2OPNTNte)
   5-amino-2-oxopentanoic acid [cytosol] <=> 5-amino-2-oxopentanoic acid [extracellular]

3459. Transport of Lanosterol, Endoplasmic Reticulum (LANOSTtr)
   lanosterol [endoplasmic reticulum] => lanosterol [cytosol]

3460. Transport of Lanosterol (LANOSTte)
   lanosterol [cytosol] => lanosterol [extracellular]
   Evidence: PMID 10998465

3461. Dopamine 4-0-Sulfate Transport (Diffusion) (DOPA4SFt)
   Dopamine 4-O-Sulphate [cytosol] => Dopamine 4-O-Sulphate [extracellular]
   Evidence: PMID 23826355

3462. Dopamine 4-O-Glucuronide Transport (DOPA4GLCURt), EC 3.6.3.44
   ATP [cytosol] + H2O [cytosol] + Dopamine-4-O-Glucuronide [cytosol] => ADP [cytosol] + H+ [cytosol] + Pi [cytosol] + Dopamine-4-O-Glucuronide [extracellular]
   Genes: ABCC1

3463. Dopamine 3-O-Glucuronide Transport (DOPA3GLCURt), EC 3.6.3.44
   ATP [cytosol] + H2O [cytosol] + Dopamine-3-O-Glucuronide [cytosol] => ADP [cytosol] + H+ [cytosol] + Pi [cytosol] + Dopamine-3-O-Glucuronide [extracellular]
   Genes: ABCC1
   Evidence: PMID 8640791

3464. Transport of 5-S-Glutathionyl-L-Dopa (CE5026t), EC 3.6.3.44
   5-S-glutathionyl-L-dopa [cytosol] + ATP [cytosol] + H2O [cytosol] => ADP [cytosol] + H+ [cytosol] + Pi [cytosol] + 5-S-glutathionyl-L-dopa [extracellular]
   Genes: RALBP1 or ABCC1
   Evidence: PMID 9164836

3465. Transport of 5-S-Cysteinyldopa (CE1261t)
   5-S-cysteinyldopa [cytosol] <=> 5-S-cysteinyldopa [extracellular]

3466. Transport of 4-S-Glutathionyl-5, 6-Dihydroxyindoline (4GLU56DIHDINDt)
   ATP [cytosol] + H2O [cytosol] + 4-S-Glutathionyl-5,6-Dihydroxyindoline [cytosol] => ADP [cytosol] + H+ [cytosol] + Pi [cytosol] + 4-S-Glutathionyl-5,6-Dihydroxyindoline [extracellular]

3467. Transport of 5-S-Cysteinyldopamine (5CYSDOPAt)
   5-S-Cysteinyldopamine [cytosol] <=> 5-S-Cysteinyldopamine [extracellular]

3468. Transport of 5-S-Glutathionyl-Dopamine (CE5025t), EC 3.6.3.44
   5-S-glutathionyl-dopamine [cytosol] + ATP [cytosol] + H2O [cytosol] => ADP [cytosol] + H+ [cytosol] + Pi [cytosol] + 5-S-glutathionyl-dopamine [extracellular]
   Genes: RALBP1 or ABCC1

3469. Transport of 6, 7-Dihydroxy-1, 2, 3, 4-Tetrahydroisoquinoline (CE2172t)
   6,7-dihydroxy-1,2,3,4-tetrahydroisoquinoline [cytosol] <=> 6,7-dihydroxy-1,2,3,4-tetrahydroisoquinoline [extracellular]
   Evidence: PMID 8420138

3470. Transport of 6, 7-Dihydroxy-1, 2, 3, 4-Tetrahydroisoquinoline (CE5629t)
   1,2-dehydrosalsolinol [cytosol] <=> 1,2-dehydrosalsolinol [extracellular]
   Evidence: PMID 8420138